AGORA2 Klebsiella oxytoca ERR2221399: Benzoate degradation
Organism: Klebsiella oxytoca ERR2221399
12 reactions and 15 genes.
Reactions are grouped by the subsystem they have in other AGORA2 strains.

1. 2-Oxo-2,5-dihydrofuran-5-acetate delta3-delat2-isomerase (25K5O2AI), EC 5.3.3.4
   Muconolactone ⇌ 5-Oxo-4,5-dihydrofuran-2-acetate  (cytoplasm)
   Genes: ERR2221399.contigs.RAST.CDS.3200

2. 3-oxoadipate enol-lactone hydrolase (OXOAEL), EC 3.1.1.24
   5-Oxo-4,5-dihydrofuran-2-acetate + H2O → 3-Oxoadipate + H+  (cytoplasm)
   Genes: ERR2221399.contigs.RAST.CDS.4840

3. 4-oxalocrotonate tautomerase (2HMCOXT), EC 5.3.2.6
   2-Hydroxymuconate ⇌ 4-Oxalocrotonate  (cytoplasm)
   Genes: ERR2221399.contigs.RAST.CDS.1576

4. protocatechuate 3,4-dioxygenase (34DCCBR), EC 1.13.11.3
   Protocatechuate + O2 → 3-Carboxy-cis,cis-muconate + 2 H+  (cytoplasm)
   Genes: ERR2221399.contigs.RAST.CDS.3286 or ERR2221399.contigs.RAST.CDS.3285

5. 2-Carboxy-2,5-dihydro-5-oxofuran-2-acetate lyase (decyclizing) (PCAB), EC 5.5.1.2
   2-Carboxy-2,5-dihydro-5-oxofuran-2-acetate ⇌ 3-Carboxy-cis,cis-muconate + H+  (cytoplasm)
   Genes: ERR2221399.contigs.RAST.CDS.4841

6. 3-oxoadipyl-CoA thiolase (3OXCOAT), EC 2.3.1.174
   CoA + 3-Oxoadipyl-CoA → Acetyl-CoA + Succinyl-CoA  (cytoplasm)

7. benzoate 1,2-dioxygenase (BZ12DOX), EC 1.14.12.10
   benzoate + H+ + NADH + O2 → cis-1,2-dihydroxycyclohexa-3,5-diene-1-carboxylate + NAD+  (cytoplasm)
   Genes: ERR2221399.contigs.RAST.CDS.3197 or ERR2221399.contigs.RAST.CDS.3198

8. 1,2-dihydrodihydroxybenzoate dehydrogenase (BZDIOLDH), EC 1.3.1.25
   cis-1,2-dihydroxycyclohexa-3,5-diene-1-carboxylate + NAD+ → Catechol + CO2 + H+ + NADH  (cytoplasm)
   Genes: ERR2221399.contigs.RAST.CDS.3195

9. catechol 1,2-dioxygenase (CATDOX), EC 1.13.11.1
   Catechol + O2 → cis,cis-Muconate + H+  (cytoplasm)
   Genes: ERR2221399.contigs.RAST.CDS.3199

10. muconate cycloisomerase (MUCCYCI), EC 5.5.1.1
   cis,cis-Muconate + H+ ⇌ mucolactone  (cytoplasm)
   Genes: ERR2221399.contigs.RAST.CDS.3201

11. Benzoate 1,2-dioxygenase, NADP (BZ12DOXy), EC 1.14.12.10
   benzoate + H+ + NADPH + O2 → cis-1,2-dihydroxycyclohexa-3,5-diene-1-carboxylate + NADP+  (cytoplasm)
   Genes: ERR2221399.contigs.RAST.CDS.3197 or ERR2221399.contigs.RAST.CDS.3198

12. 4-carboxymuconolactone decarboxylase (CMLDC), EC 4.1.1.44
   2-Carboxy-2,5-dihydro-5-oxofuran-2-acetate + H+ → 5-Oxo-4,5-dihydrofuran-2-acetate + CO2  (cytoplasm)
   Genes: ERR2221399.contigs.RAST.CDS.2738 or ERR2221399.contigs.RAST.CDS.4839 or ERR2221399.contigs.RAST.CDS.3721 or ERR2221399.contigs.RAST.CDS.4620

Genes: ERR2221399.contigs.RAST.CDS.3200, ERR2221399.contigs.RAST.CDS.1576, ERR2221399.contigs.RAST.CDS.3286, ERR2221399.contigs.RAST.CDS.3285, ERR2221399.contigs.RAST.CDS.3197, ERR2221399.contigs.RAST.CDS.3198, ERR2221399.contigs.RAST.CDS.3195, ERR2221399.contigs.RAST.CDS.3199, ERR2221399.contigs.RAST.CDS.2738, ERR2221399.contigs.RAST.CDS.4839, ERR2221399.contigs.RAST.CDS.3721, ERR2221399.contigs.RAST.CDS.4620, ERR2221399.contigs.RAST.CDS.3201, ERR2221399.contigs.RAST.CDS.4840, ERR2221399.contigs.RAST.CDS.4841